Organism: Dioscorea dumetorum
Source: MapMan bin assignment (PLAZA 5.0)

Component PSF1 (3):
DDU059G0294, DDU210G0011, DDU212G0008

Component PSF2 (1):
DDU256G0337

Component PSF3 (3):
DDU049G0074, DDU272G0318, DDU339G0018

Component SLD5 (2):
DDU082G0013, DDU479G0263

MapMan bin: Cell cycle organisation > DNA replication > initiation > GINS DNA replication fork maintenance complex
Identifier: 13.2.2.5
Parent bin: Cell cycle organisation > DNA replication > initiation
Child terms with annotated genes: Cell cycle organisation > DNA replication > initiation > GINS DNA replication fork maintenance complex > component PSF1 (3); Cell cycle organisation > DNA replication > initiation > GINS DNA replication fork maintenance complex > component PSF2 (1); Cell cycle organisation > DNA replication > initiation > GINS DNA replication fork maintenance complex > component PSF3 (3); Cell cycle organisation > DNA replication > initiation > GINS DNA replication fork maintenance complex > component SLD5 (2)
